EMBL GEMs Jiangella gansuensis DSM 44835: Amino acids and related molecules
Organism: Jiangella gansuensis DSM 44835
8 reactions and 8 genes.
The model file names no subsystems; reactions are grouped by the subsystem or pathway that their identifiers have in BiGG, VMH, KEGG or MetaCyc, so a group may be only a fragment of its pathway.

1. Acetylornithine deacetylase (ACODA_1), EC 3.5.1.14, 3.5.1.16
   N2-Acetyl-L-ornithine + H2O => Acetate + L Ornithine  (cytosol)
   Genes: WP_026876201.1

2. Ornithine transaminase (ORNTA_1), EC 2.6.1.13
   2-Oxoglutarate + L Ornithine => L-Glutamate + L-Glutamate 5-semialdehyde  (cytosol)
   Genes: WP_084469406.1

3. Arginase (ARGN_1), EC 3.5.3.1
   L-Arginine + H2O => Urea + L Ornithine  (cytosol)
   Genes: WP_026875915.1

4. D alanyl aminopeptidase (DAAOP), EC 3.4.13.22
   D-Alanyl-D-alanine + H2O => 2 D-Alanine  (extracellular space)
   Genes: WP_026875521.1

5. Dihydroxy acid dehydratase  2 3 dihydroxy 3 methylpentanoate (DHAD3)
   (R)-2,3-Dihydroxy-3-methylpentanoate => H2O + R 2 Oxo 3 methylpentanoate  (cytosol)
   Genes: WP_035813138.1

6. Isoleucine dehydrogenase (ILEDHr), EC 1.4.1.20, 1.4.1.9
   H2O + L-Isoleucine + NAD+ <=> H+ + NADH + Ammonium + R 2 Oxo 3 methylpentanoate  (cytosol)
   Genes: WP_026874430.1

7. Gamma glutamyltransferase (GGTAe2), EC 3.4.19, 3.4.19.13
   Reduced glutathione + H2O <=> Cys-Gly + L-Glutamate  (extracellular space)
   Genes: WP_026875564.1

8. Imidazolonepropionase (IZPN_1), EC 3.5.2, 3.5.2.7
   H2O + 4-Imidazolone-5-propanoate => N-Formimidoyl-L-glutamate  (cytosol)
   Genes: WP_026877758.1

Genes: WP_026876201.1, WP_026875915.1, WP_026875521.1, WP_035813138.1, WP_026875564.1, WP_026874430.1, WP_026877758.1, WP_084469406.1